# Protein biosynthesis > translation initiation > Pre-Initiation Complex (PIC) module > eIF2 Met-tRNA binding factor activity > eIF2-GDP recycling complex (eIF2B) > component eIF2B-alpha

Organism: Eragrostis curvula
Source: MapMan bin assignment (PLAZA 5.0)

Genes assigned to this bin (1):
- EJB05_01555

Identifier: 17.4.1.2.3.1
Parent bin: Protein biosynthesis > translation initiation > Pre-Initiation Complex (PIC) module > eIF2 Met-tRNA binding factor activity > eIF2-GDP recycling complex (eIF2B)
